Proline biosynthesis in Octadecabacter arcticus 238

Genome GCF_000155735.2 (Alphaproteobacteria); 4 of 4 orthologous groups present.

- ProB, Glutamate 5-kinase (COG0263; EC 2.7.2.11): OA238_RS10235 (WP_015495103.1, 367 aa), OA238_RS18850 (WP_015496411.1, 386 aa)
  L-glutamate + ATP = L-glutamyl 5-phosphate + ADP
- ProA, Gamma-glutamyl phosphate reductase (COG0014; EC 1.2.1.41): OA238_RS10240 (WP_015495104.1, 416 aa), OA238_RS18840 (WP_015496409.1, 428 aa)
  L-glutamate 5-semialdehyde + phosphate + NADP(+) = L-glutamyl 5-phosphate + NADPH + H(+)
- ProC, Pyrroline-5-carboxylate reductase (COG0345; EC 1.5.1.2): OA238_RS18665 (WP_015496379.1, 270 aa), OA238_RS18845 (WP_015496410.1, 259 aa)
  (1) L-proline + NAD(+) = (S)-1-pyrroline-5-carboxylate + NADH + 2 H(+). (2) L-proline + NADP(+) = (S)-1-pyrroline-5-carboxylate + NADPH + 2 H(+)
- OCDMu, Ornithine cyclodeaminase (COG2423; EC 4.3.1.12): OA238_RS00625 (WP_015493630.1, 303 aa), OA238_RS02985 (WP_015494020.1, 321 aa), OA238_RS11710 (WP_015495316.1, 347 aa), OA238_RS12940 (WP_015495522.1, 330 aa)
  L-ornithine = L-proline + NH4(+)
